Chromatin organisation > post-translational histone modification > histone acetylation > HD1-type histone deacetylase family > class-I histone deacetylase activities
Physcomitrium patens, MapMan bin assignment (MapMan store resource 542)

Identifier: 12.3.2.3.1
Parent bin: Chromatin organisation > post-translational histone modification > histone acetylation > HD1-type histone deacetylase family
Child terms with annotated genes: Chromatin organisation > post-translational histone modification > histone acetylation > HD1-type histone deacetylase family > class-I histone deacetylase activities > HDA9-PWR deacetylation complex (9); Chromatin organisation > post-translational histone modification > histone acetylation > HD1-type histone deacetylase family > class-I histone deacetylase activities > SNL-HDA19 histone deacetylase complex (20); Chromatin organisation > post-translational histone modification > histone acetylation > HD1-type histone deacetylase family > class-I histone deacetylase activities > HHP1-HDA6 histone deacetylation complex (3); Chromatin organisation > post-translational histone modification > histone acetylation > HD1-type histone deacetylase family > class-I histone deacetylase activities > histone deacetylase (HDA8) (4)

Chromatin organisation > post-translational histone modification > histone acetylation > HD1-type histone deacetylase family > class-I histone deacetylase activities > HDA9-PWR deacetylation complex (9):
pp3c6_5800v3.1, pp3c12_21500v3.1, pp3c11_8780v3.1, pp3c7_16800v3.1, pp3c4_7100v3.1, pp3c4_6990v3.1, pp3c13_5760v3.1, pp3c12_21290v3.1, pp3c11_8790v3.1

Chromatin organisation > post-translational histone modification > histone acetylation > HD1-type histone deacetylase family > class-I histone deacetylase activities > SNL-HDA19 histone deacetylase complex (20):
- pp3c3_30960v3.1
- pp3c8_5360v3.1
- pp3c8_24880v3.1
- pp3c3_26550v3.1
- pp3c8_17520v3.1
- pp3c9_6670v3.1
- pp3c13_20230v3.1
- pp3c24_15970v3.1
- pp3c23_21900v3.1
- pp3c20_1200v3.1
- pp3c3_32800v3.1
- pp3c24_19330v3.1
- pp3c14_24540v3.1
- pp3c15_4260v3.1
- pp3c8_14940v3.1
- pp3c24_13770v3.1
- pp3c24_16180v3.1
- pp3c8_17710v3.1
- pp3c20_6230v3.1
- pp3c8_19010v3.1

Chromatin organisation > post-translational histone modification > histone acetylation > HD1-type histone deacetylase family > class-I histone deacetylase activities > HHP1-HDA6 histone deacetylation complex (3):
- pp3c4_4120v3.1
- pp3c13_20230v3.1
- pp3c3_26550v3.1

Chromatin organisation > post-translational histone modification > histone acetylation > HD1-type histone deacetylase family > class-I histone deacetylase activities > histone deacetylase (HDA8) (4):
- pp3c13_17860v3.1
- pp3c13_20230v3.1
- pp3c3_26550v3.1
- pp3c6_5800v3.1
